# Chromatin organisation > nucleosome remodeling > SWR1 chromatin remodeling complex

Organism: Chenopodium quinoa
Source: MapMan bin assignment (MapMan store resource 546)

Chromatin organisation > nucleosome remodeling > SWR1 chromatin remodeling complex > ATPase component PIE1 (2):
- aur62018509-ra
- aur62020910-ra

Chromatin organisation > nucleosome remodeling > SWR1 chromatin remodeling complex > component SWC2 (2):
aur62028393-ra, aur62039766-ra

Chromatin organisation > nucleosome remodeling > SWR1 chromatin remodeling complex > component SWC6 (2):
- aur62001872-ra
- aur62009671-ra

Chromatin organisation > nucleosome remodeling > SWR1 chromatin remodeling complex > helicase component RVB (4):
- aur62007270-ra
- aur62018729-ra
- aur62019612-ra
- aur62037589-ra

Chromatin organisation > nucleosome remodeling > SWR1 chromatin remodeling complex > methylation reader component MBD9 (2):
- aur62042408-ra
- aur62032109-ra

Chromatin organisation > nucleosome remodeling > SWR1 chromatin remodeling complex > SWR1/NuA4-complexes shared module (9):
aur62025878-ra aur62043757-ra aur62024599-ra aur62007520-ra aur62044202-ra aur62042798-ra aur62043806-ra aur62029850-ra aur62011755-ra

Identifier: 12.4.4
Parent bin: Chromatin organisation > nucleosome remodeling
Child terms with annotated genes: Chromatin organisation > nucleosome remodeling > SWR1 chromatin remodeling complex > ATPase component PIE1 (2); Chromatin organisation > nucleosome remodeling > SWR1 chromatin remodeling complex > component SWC2 (2); Chromatin organisation > nucleosome remodeling > SWR1 chromatin remodeling complex > component SWC6 (2); Chromatin organisation > nucleosome remodeling > SWR1 chromatin remodeling complex > helicase component RVB (4); Chromatin organisation > nucleosome remodeling > SWR1 chromatin remodeling complex > methylation reader component MBD9 (2); Chromatin organisation > nucleosome remodeling > SWR1 chromatin remodeling complex > SWR1/NuA4-complexes shared module (9)
